Pyridoxal 5'-phosphate biosynthesis in Cryobacterium arcticum

Class: Cofactor biosynthesis. Proteins placed by automatic annotation (unreviewed entries).

Member: pyridoxal 5'-phosphate synthase (glutamine hydrolyzing) (EC 4.3.3.6). Genes: pdxS (PA27867_1886, A0A1B1BJL1), pdxS (CTB96_13620, A0A317ZMI3)
  aldehydo-D-ribose 5-phosphate + D-glyceraldehyde 3-phosphate + L-glutamine = pyridoxal 5'-phosphate + L-glutamate + phosphate + 3 H2O + H(+) [RHEA:31507]
Member: pyridoxal 5'-phosphate synthase (glutamine hydrolyzing) (EC 4.3.3.6); glutaminase (EC 3.5.1.2). Genes: pdxT (PA27867_1885, A0A1B1BJU2), pdxT (CTB96_13615, A0A317ZMQ4)
  aldehydo-D-ribose 5-phosphate + D-glyceraldehyde 3-phosphate + L-glutamine = pyridoxal 5'-phosphate + L-glutamate + phosphate + 3 H2O + H(+) [RHEA:31507]
  L-glutamine + H2O = L-glutamate + NH4(+) [RHEA:15889]
